Protein degradation in Esox lucius
Subsystem of 8010 (GEMsforTrophicLevels), a genome-scale metabolic model of Esox lucius. It holds 36 reactions and 20 genes.

reaction | equation | compartment | EC | gene rule | PMID
HMR_5258 | albumin + 608 ATP + 1216 H2O → 608 ADP + 63 alanine + 27 arginine + 17 asparagine + 36 aspartate + 35 cysteine + 62 glutamate + 20 glutamine + 13 glycine + 619 H+ + 16 histidine + 9 isoleucine + 64 leucine + 60 lysine + 7 methionine + 35 phenylalanine + 608 Pi + 24 proline + 28 serine + 29 threonine + 2 tryptophan + 19 tyrosine + 43 valine | cytosol | - | LOC105008514 or LOC105014523 | -
HMR_5259 | albumin [lysosome] + 608 ATP [lysosome] + 1216 H2O [lysosome] → 608 ADP [lysosome] + 63 alanine [lysosome] + 27 arginine [lysosome] + 17 asparagine [lysosome] + 36 aspartate [lysosome] + 35 cysteine [lysosome] + 62 glutamate [lysosome] + 20 glutamine [lysosome] + 13 glycine [lysosome] + 619 H+ [cytosol] + 16 histidine [lysosome] + 9 isoleucine [lysosome] + 64 leucine [lysosome] + 60 lysine [lysosome] + 7 methionine [lysosome] + 35 phenylalanine [lysosome] + 608 Pi [lysosome] + 24 proline [lysosome] + 28 serine [lysosome] + 29 threonine [lysosome] + 2 tryptophan [lysosome] + 19 tyrosine [lysosome] + 43 valine [lysosome] | several | - | LOC114829684 or zgc:110239 or ctsf or ctsk or ENSELUG00000011548 or LOC105016021 or ctsa or tpp1 or ctsba or ctsd or ctsh or LOC105011537 or si:ch211-212d10.1 or ctso or lgmn or ctsz | -
HMR_5260 | antichymotrypsin + 422 ATP + 844 H2O → 422 ADP + 34 alanine + 16 arginine + 19 asparagine + 25 aspartate + 3 cysteine + 29 glutamate + 17 glutamine + 16 glycine + 434 H+ + 9 histidine + 20 isoleucine + 59 leucine + 26 lysine + 14 methionine + 25 phenylalanine + 422 Pi + 16 proline + 30 serine + 29 threonine + 3 tryptophan + 9 tyrosine + 24 valine | cytosol | - | - | -
HMR_5261 | antichymotrypsin + 422 ATP + 844 H2O → 422 ADP + 34 alanine + 16 arginine + 19 asparagine + 25 aspartate + 3 cysteine + 29 glutamate + 17 glutamine + 16 glycine + 434 H+ + 9 histidine + 20 isoleucine + 59 leucine + 26 lysine + 14 methionine + 25 phenylalanine + 422 Pi + 16 proline + 30 serine + 29 threonine + 3 tryptophan + 9 tyrosine + 24 valine | lysosome | - | LOC114829684 or zgc:110239 or ctsf or ctsk or ENSELUG00000011548 or LOC105016021 or ctsa or tpp1 or ctsba or ctsd or ctsh or LOC105011537 or si:ch211-212d10.1 or ctso or lgmn or ctsz | -
HMR_5262 | antitrypsin + 417 ATP + 834 H2O → 417 ADP + 26 alanine + 7 arginine + 19 asparagine + 24 aspartate + 3 cysteine + 32 glutamate + 18 glutamine + 24 glycine + 432 H+ + 13 histidine + 20 isoleucine + 51 leucine + 34 lysine + 10 methionine + 27 phenylalanine + 417 Pi + 19 proline + 25 serine + 30 threonine + 3 tryptophan + 6 tyrosine + 27 valine | cytosol | - | - | -
HMR_5263 | antitrypsin + 417 ATP + 834 H2O → 417 ADP + 26 alanine + 7 arginine + 19 asparagine + 24 aspartate + 3 cysteine + 32 glutamate + 18 glutamine + 24 glycine + 432 H+ + 13 histidine + 20 isoleucine + 51 leucine + 34 lysine + 10 methionine + 27 phenylalanine + 417 Pi + 19 proline + 25 serine + 30 threonine + 3 tryptophan + 6 tyrosine + 27 valine | lysosome | - | LOC114829684 or zgc:110239 or ctsf or ctsk or ENSELUG00000011548 or LOC105016021 or ctsa or tpp1 or ctsba or ctsd or ctsh or LOC105011537 or si:ch211-212d10.1 or ctso or lgmn or ctsz | -
HMR_5264 | apoB100 + 4560 ATP + 9120 H2O → 4560 ADP + 275 alanine + 150 arginine + 247 asparagine + 233 aspartate + 25 cysteine + 298 glutamate + 230 glutamine + 207 glycine + 4584 H+ + 115 histidine + 285 isoleucine + 533 leucine + 357 lysine + 79 methionine + 224 phenylalanine + 4560 Pi + 171 proline + 392 serine + 300 threonine + 37 tryptophan + 151 tyrosine + 252 valine | cytosol | - | - | -
HMR_5265 | apoB100 + 4560 ATP + 9120 H2O → 4560 ADP + 275 alanine + 150 arginine + 247 asparagine + 233 aspartate + 25 cysteine + 298 glutamate + 230 glutamine + 207 glycine + 4584 H+ + 115 histidine + 285 isoleucine + 533 leucine + 357 lysine + 79 methionine + 224 phenylalanine + 4560 Pi + 171 proline + 392 serine + 300 threonine + 37 tryptophan + 151 tyrosine + 252 valine | lysosome | - | LOC114829684 or zgc:110239 or ctsf or ctsk or ENSELUG00000011548 or LOC105016021 or ctsa or tpp1 or ctsba or ctsd or ctsh or LOC105011537 or si:ch211-212d10.1 or ctso or lgmn or ctsz | -
HMR_5266 | apo-[ACP] + 123 ATP + 246 H2O → 123 ADP + 11 alanine + 9 arginine + asparagine + 8 aspartate + 2 cysteine + 5 glutamate + 7 glutamine + 6 glycine + 123 H+ + histidine + 4 isoleucine + 20 leucine + 4 lysine + 5 methionine + 3 phenylalanine + 123 Pi + 9 proline + 8 serine + 6 threonine + 4 tyrosine + 11 valine | cytosol | - | - | -
HMR_5267 | 86 ATP + 172 H2O + mitoApo-[ACP] → 86 ADP + 3 alanine + arginine + asparagine + 13 aspartate + cysteine + 9 glutamate + 3 glutamine + 3 glycine + 100 H+ + histidine + 8 isoleucine + 10 leucine + 7 lysine + 5 methionine + 3 phenylalanine + 86 Pi + 5 proline + 3 serine + threonine + 4 tyrosine + 6 valine | mitochondria | - | - | -
HMR_5268 | apoC1 + 82 ATP + 164 H2O → 82 ADP + 5 alanine + 4 arginine + asparagine + 4 aspartate + 8 glutamate + 3 glutamine + 3 glycine + 81 H+ + 4 isoleucine + 12 leucine + 9 lysine + 2 methionine + 4 phenylalanine + 82 Pi + 4 proline + 9 serine + 3 threonine + tryptophan + 7 valine | cytosol | - | - | -
HMR_5269 | apoC2 + 100 ATP + 200 H2O → 100 ADP + 7 alanine + 2 arginine + asparagine + 4 aspartate + 8 glutamate + 8 glutamine + 5 glycine + 104 H+ + isoleucine + 15 leucine + 6 lysine + 3 methionine + 4 phenylalanine + 100 Pi + 5 proline + 9 serine + 10 threonine + tryptophan + 5 tyrosine + 7 valine | cytosol | - | - | -
HMR_5270 | apoC3 + 98 ATP + 196 H2O → 98 ADP + 15 alanine + 4 arginine + 7 aspartate + 5 glutamate + 6 glutamine + 3 glycine + 100 H+ + histidine + 11 leucine + 6 lysine + 3 methionine + 4 phenylalanine + 98 Pi + 3 proline + 12 serine + 5 threonine + 3 tryptophan + 2 tyrosine + 9 valine | cytosol | - | - | -
HMR_5271 | 2673 ATP + fibrinogen + 5346 H2O → 2673 ADP + 134 alanine + 134 arginine + 138 asparagine + 176 aspartate + 48 cysteine + 186 glutamate + 110 glutamine + 262 glycine + 2747 H+ + 62 histidine + 104 isoleucine + 166 leucine + 154 lysine + 48 methionine + 98 phenylalanine + 2673 Pi + 114 proline + 278 serine + 182 threonine + 60 tryptophan + 98 tyrosine + 122 valine | cytosol | - | - | -
HMR_5272 | 2673 ATP + fibrinogen + 5346 H2O → 2673 ADP + 134 alanine + 134 arginine + 138 asparagine + 176 aspartate + 48 cysteine + 186 glutamate + 110 glutamine + 262 glycine + 2747 H+ + 62 histidine + 104 isoleucine + 166 leucine + 154 lysine + 48 methionine + 98 phenylalanine + 2673 Pi + 114 proline + 278 serine + 182 threonine + 60 tryptophan + 98 tyrosine + 122 valine | lysosome | - | LOC114829684 or zgc:110239 or ctsf or ctsk or ENSELUG00000011548 or LOC105016021 or ctsa or tpp1 or ctsba or ctsd or ctsh or LOC105011537 or si:ch211-212d10.1 or ctso or lgmn or ctsz | -
HMR_5273 | 405 ATP + 810 H2O + haptoglobin → 405 ADP + 30 alanine + 9 arginine + 21 asparagine + 25 aspartate + 12 cysteine + 25 glutamate + 17 glutamine + 31 glycine + 411 H+ + 13 histidine + 18 isoleucine + 31 leucine + 35 lysine + 5 methionine + 8 phenylalanine + 405 Pi + 21 proline + 18 serine + 22 threonine + 8 tryptophan + 21 tyrosine + 36 valine | cytosol | - | - | -
HMR_5274 | 405 ATP + 810 H2O + haptoglobin → 405 ADP + 30 alanine + 9 arginine + 21 asparagine + 25 aspartate + 12 cysteine + 25 glutamate + 17 glutamine + 31 glycine + 411 H+ + 13 histidine + 18 isoleucine + 31 leucine + 35 lysine + 5 methionine + 8 phenylalanine + 405 Pi + 21 proline + 18 serine + 22 threonine + 8 tryptophan + 21 tyrosine + 36 valine | lysosome | - | LOC114829684 or zgc:110239 or ctsf or ctsk or ENSELUG00000011548 or LOC105016021 or ctsa or tpp1 or ctsba or ctsd or ctsh or LOC105011537 or si:ch211-212d10.1 or ctso or lgmn or ctsz | -
HMR_5275 | 809 ATP + 1618 H2O + plasminogen → 809 ADP + 37 alanine + 42 arginine + 40 asparagine + 36 aspartate + 48 cysteine + 56 glutamate + 31 glutamine + 62 glycine + 810 H+ + 24 histidine + 22 isoleucine + 48 leucine + 49 lysine + 11 methionine + 21 phenylalanine + 809 Pi + 69 proline + 56 serine + 61 threonine + 19 tryptophan + 30 tyrosine + 48 valine | cytosol | - | - | -
HMR_5276 | 809 ATP + 1618 H2O + plasminogen → 809 ADP + 37 alanine + 42 arginine + 40 asparagine + 36 aspartate + 48 cysteine + 56 glutamate + 31 glutamine + 62 glycine + 810 H+ + 24 histidine + 22 isoleucine + 48 leucine + 49 lysine + 11 methionine + 21 phenylalanine + 809 Pi + 69 proline + 56 serine + 61 threonine + 19 tryptophan + 30 tyrosine + 48 valine | lysosome | - | LOC114829684 or zgc:110239 or ctsf or ctsk or ENSELUG00000011548 or LOC105016021 or ctsa or tpp1 or ctsba or ctsd or ctsh or LOC105011537 or si:ch211-212d10.1 or ctso or lgmn or ctsz | -
HMR_5277 | 621 ATP + 1242 H2O + prothrombin → 621 ADP + 42 alanine + 44 arginine + 25 asparagine + 35 aspartate + 26 cysteine + 51 glutamate + 26 glutamine + 49 glycine + 634 H+ + 13 histidine + 22 isoleucine + 51 leucine + 29 lysine + 9 methionine + 21 phenylalanine + 621 Pi + 33 proline + 38 serine + 36 threonine + 14 tryptophan + 21 tyrosine + 37 valine | cytosol | - | - | -
HMR_5278 | 621 ATP + 1242 H2O + prothrombin → 621 ADP + 42 alanine + 44 arginine + 25 asparagine + 35 aspartate + 26 cysteine + 51 glutamate + 26 glutamine + 49 glycine + 634 H+ + 13 histidine + 22 isoleucine + 51 leucine + 29 lysine + 9 methionine + 21 phenylalanine + 621 Pi + 33 proline + 38 serine + 36 threonine + 14 tryptophan + 21 tyrosine + 37 valine | lysosome | - | LOC114829684 or zgc:110239 or ctsf or ctsk or ENSELUG00000011548 or LOC105016021 or ctsa or tpp1 or ctsba or ctsd or ctsh or LOC105011537 or si:ch211-212d10.1 or ctso or lgmn or ctsz | -
HMR_5279 | [apotransferin] + 697 ATP + 1394 H2O → 697 ADP + 61 alanine + 27 arginine + 34 asparagine + 45 aspartate + 40 cysteine + 42 glutamate + 17 glutamine + 52 glycine + 699 H+ + 19 histidine + 15 isoleucine + 65 leucine + 58 lysine + 10 methionine + 28 phenylalanine + 697 Pi + 32 proline + 41 serine + 30 threonine + 8 tryptophan + 26 tyrosine + 48 valine | cytosol | - | - | -
HMR_5280 | [apotransferin] + 697 ATP + 1394 H2O → 697 ADP + 61 alanine + 27 arginine + 34 asparagine + 45 aspartate + 40 cysteine + 42 glutamate + 17 glutamine + 52 glycine + 699 H+ + 19 histidine + 15 isoleucine + 65 leucine + 58 lysine + 10 methionine + 28 phenylalanine + 697 Pi + 32 proline + 41 serine + 30 threonine + 8 tryptophan + 26 tyrosine + 48 valine | lysosome | - | LOC114829684 or zgc:110239 or ctsf or ctsk or ENSELUG00000011548 or LOC105016021 or ctsa or tpp1 or ctsba or ctsd or ctsh or LOC105011537 or si:ch211-212d10.1 or ctso or lgmn or ctsz | -
HMR_5281 | apoE + 316 ATP + 632 H2O → 316 ADP + 39 alanine + 34 arginine + asparagine + 11 aspartate + 2 cysteine + 40 glutamate + 32 glutamine + 18 glycine + 320 H+ + 2 histidine + 2 isoleucine + 41 leucine + 13 lysine + 8 methionine + 4 phenylalanine + 316 Pi + 8 proline + 14 serine + 12 threonine + 8 tryptophan + 4 tyrosine + 24 valine | cytosol | - | - | -
HMR_5282 | apoE + 316 ATP + 632 H2O → 316 ADP + 39 alanine + 34 arginine + asparagine + 11 aspartate + 2 cysteine + 40 glutamate + 32 glutamine + 18 glycine + 320 H+ + 2 histidine + 2 isoleucine + 41 leucine + 13 lysine + 8 methionine + 4 phenylalanine + 316 Pi + 8 proline + 14 serine + 12 threonine + 8 tryptophan + 4 tyrosine + 24 valine | lysosome | - | LOC114829684 or zgc:110239 or ctsf or ctsk or ENSELUG00000011548 or LOC105016021 or ctsa or tpp1 or ctsba or ctsd or ctsh or LOC105011537 or si:ch211-212d10.1 or ctso or lgmn or ctsz | -
HMR_5283 | apoA1 + 266 ATP + 532 H2O → 266 ADP + 23 alanine + 17 arginine + 5 asparagine + 16 aspartate + 30 glutamate + 19 glutamine + 11 glycine + 273 H+ + 6 histidine + 41 leucine + 22 lysine + 4 methionine + 8 phenylalanine + 266 Pi + 10 proline + 16 serine + 12 threonine + 5 tryptophan + 7 tyrosine + 15 valine | cytosol | - | - | -
HMR_5284 | apoA1 + 266 ATP + 532 H2O → 266 ADP + 23 alanine + 17 arginine + 5 asparagine + 16 aspartate + 30 glutamate + 19 glutamine + 11 glycine + 273 H+ + 6 histidine + 41 leucine + 22 lysine + 4 methionine + 8 phenylalanine + 266 Pi + 10 proline + 16 serine + 12 threonine + 5 tryptophan + 7 tyrosine + 15 valine | lysosome | - | LOC114829684 or zgc:110239 or ctsf or ctsk or ENSELUG00000011548 or LOC105016021 or ctsa or tpp1 or ctsba or ctsd or ctsh or LOC105011537 or si:ch211-212d10.1 or ctso or lgmn or ctsz | -
HMR_5285 | 284 ATP + 568 H2O + STAR → 284 ADP + 21 alanine + 20 arginine + 11 asparagine + 10 aspartate + 5 cysteine + 22 glutamate + 17 glutamine + 21 glycine + 277 H+ + 6 histidine + 10 isoleucine + 31 leucine + 19 lysine + 12 methionine + 6 phenylalanine + 284 Pi + 12 proline + 20 serine + 12 threonine + 5 tryptophan + 4 tyrosine + 21 valine | lysosome | - | LOC114829684 or zgc:110239 or ctsf or ctsk or ENSELUG00000011548 or LOC105016021 or ctsa or tpp1 or ctsba or ctsd or ctsh or LOC105011537 or si:ch211-212d10.1 or ctso or lgmn or ctsz | -
HMR_5286 | 192 ATP + GM2A + 384 H2O → 192 ADP + 10 alanine + 4 arginine + 3 asparagine + 9 aspartate + 8 cysteine + 11 glutamate + 4 glutamine + 13 glycine + 197 H+ + 3 histidine + 12 isoleucine + 28 leucine + 11 lysine + 4 methionine + 5 phenylalanine + 192 Pi + 19 proline + 20 serine + 10 threonine + 3 tryptophan + 4 tyrosine + 12 valine | lysosome | - | LOC114829684 or zgc:110239 or ctsf or ctsk or ENSELUG00000011548 or LOC105016021 or ctsa or tpp1 or ctsba or ctsd or ctsh or LOC105011537 or si:ch211-212d10.1 or ctso or lgmn or ctsz | -
HMR_5287 | apocytochrome-C + 324 ATP + 648 H2O → 324 ADP + 38 alanine + 23 arginine + 5 asparagine + 14 aspartate + 6 cysteine + 15 glutamate + 7 glutamine + 28 glycine + 316 H+ + 10 histidine + 6 isoleucine + 37 leucine + 14 lysine + 14 methionine + 10 phenylalanine + 324 Pi + 26 proline + 25 serine + 10 threonine + 3 tryptophan + 14 tyrosine + 20 valine | lysosome | - | LOC114829684 or zgc:110239 or ctsf or ctsk or ENSELUG00000011548 or LOC105016021 or ctsa or tpp1 or ctsba or ctsd or ctsh or LOC105011537 or si:ch211-212d10.1 or ctso or lgmn or ctsz | -
HMR_5288 | 349 ATP + glycogenin + 698 H2O → 349 ADP + 22 alanine + 12 arginine + 12 asparagine + 26 aspartate + 6 cysteine + 15 glutamate + 14 glutamine + 18 glycine + 360 H+ + 9 histidine + 12 isoleucine + 39 leucine + 18 lysine + 8 methionine + 20 phenylalanine + 349 Pi + 15 proline + 31 serine + 25 threonine + 7 tryptophan + 13 tyrosine + 28 valine | cytosol | 4.2.1.134 | hacd2 or hacd1 | 10395894, 10721716, 15489334, 8602861, 8661012
HMR_5289 | 467 ATP + 934 H2O + PPARA → 467 ADP + 31 alanine + 19 arginine + 19 asparagine + 27 aspartate + 19 cysteine + 34 glutamate + 16 glutamine + 28 glycine + 476 H+ + 13 histidine + 29 isoleucine + 47 leucine + 33 lysine + 15 methionine + 22 phenylalanine + 467 Pi + 20 proline + 37 serine + 18 threonine + 14 tyrosine + 27 valine | lysosome | - | LOC114829684 or zgc:110239 or ctsf or ctsk or ENSELUG00000011548 or LOC105016021 or ctsa or tpp1 or ctsba or ctsd or ctsh or LOC105011537 or si:ch211-212d10.1 or ctso or lgmn or ctsz | -
HMR_5290 | apoB48 + 4562 ATP + 9124 H2O → 4562 ADP + 276 alanine + 150 arginine + 245 asparagine + 234 aspartate + 24 cysteine + 297 glutamate + 231 glutamine + 207 glycine + 4587 H+ + 114 histidine + 287 isoleucine + 536 leucine + 356 lysine + 79 methionine + 224 phenylalanine + 4562 Pi + 171 proline + 393 serine + 299 threonine + 37 tryptophan + 153 tyrosine + 250 valine | lysosome | - | LOC114829684 or zgc:110239 or ctsf or ctsk or ENSELUG00000011548 or LOC105016021 or ctsa or tpp1 or ctsba or ctsd or ctsh or LOC105011537 or si:ch211-212d10.1 or ctso or lgmn or ctsz | -
HMR_5291 | 474 ATP + 948 H2O + LPL → 474 ADP + 34 alanine + 22 arginine + 20 asparagine + 22 aspartate + 10 cysteine + 31 glutamate + 13 glutamine + 32 glycine + 470 H+ + 16 histidine + 25 isoleucine + 38 leucine + 35 lysine + 7 methionine + 21 phenylalanine + 474 Pi + 20 proline + 43 serine + 25 threonine + 9 tryptophan + 17 tyrosine + 35 valine | lysosome | - | - | -
HMR_9817 | 104 ATP + 208 H2O + thioredoxin → 104 ADP + 8 alanine + 3 asparagine + 7 aspartate + 5 cysteine + 10 glutamate + 5 glutamine + 5 glycine + 109 H+ + histidine + 4 isoleucine + 6 leucine + 12 lysine + 3 methionine + 9 phenylalanine + 104 Pi + 3 proline + 7 serine + 4 threonine + tryptophan + tyrosine + 11 valine | cytosol | - | - | -
HMR_9818 | 165 ATP + 330 H2O + mitothioredoxin → 165 ADP + 11 alanine + 9 arginine + 4 asparagine + 12 aspartate + 3 cysteine + 6 glutamate + 10 glutamine + 10 glycine + 163 H+ + 3 histidine + 9 isoleucine + 15 leucine + 11 lysine + 4 methionine + 6 phenylalanine + 165 Pi + 12 proline + 8 serine + 12 threonine + 2 tryptophan + 2 tyrosine + 17 valine | cytosol | - | - | -

Genes: LOC105008514, LOC105014523, LOC114829684, zgc:110239, ctsf, ctsk, ENSELUG00000011548, LOC105016021, ctsa, tpp1, ctsba, ctsd, ctsh, LOC105011537, si:ch211-212d10.1, ctso, lgmn, ctsz, hacd2, hacd1